Nucleotide metabolism > purines > catabolism > xanthine dehydrogenase (XDH)
Lonicera japonica, MapMan bin assignment (PLAZA 5.0)

Identifier: 6.1.5.4
Parent bin: Nucleotide metabolism > purines > catabolism

Genes assigned to this bin (1):
- Lj2A632G19
